DTDP-L-rhamnose biosynthesis in Sphaerospermopsis reniformis

Class: Carbohydrate biosynthesis. Proteins placed by automatic annotation (unreviewed entries).

Member: dTDP-4-dehydrorhamnose 3,5-epimerase (EC 5.1.3.13). Genes: SR1949_12830 (A0A479ZYJ1), SR1949_44890 (A0A480A6N8)
  dTDP-4-dehydro-6-deoxy-alpha-D-glucose = dTDP-4-dehydro-beta-L-rhamnose [RHEA:16969]
Other members. Genes: SR1949_44900 (A0A480AB72)
